# Protein modification > phosphorylation > TKL protein kinase superfamily > LRR-VIII protein kinase families > protein kinase (LRR-VIII-1)

Organism: Arabidopsis thaliana
Source: MapMan bin assignment (MapMan store resource 532)

Genes assigned to this bin (9):
- AT1G06840 (Leucine-rich repeat protein kinase family protein)
- AT1G79620 (Leucine-rich repeat protein kinase family protein)
- AT3G53590 (LRR receptor-like Serine/Threonine-kinase)
- AT5G01950 (Leucine-rich repeat protein kinase family protein)
- AT5G37450 (Leucine-rich repeat protein kinase family protein)
- AT5G49750 (Leucine-rich repeat (LRR) family protein)
- AT5G49760 (Leucine-rich repeat protein kinase family protein)
- AT5G49770 (Leucine-rich repeat protein kinase family protein)
- AT5G49780 (Leucine-rich repeat protein kinase family protein)

Identifier: 18.4.1.8.1
Parent bin: Protein modification > phosphorylation > TKL protein kinase superfamily > LRR-VIII protein kinase families
